Protein homeostasis > ubiquitin-proteasome system > ubiquitin-fold protein conjugation
Spirodela polyrhiza, MapMan bin assignment (PLAZA 5.0)

Identifier: 19.2.2
Parent bin: Protein homeostasis > ubiquitin-proteasome system
Child terms with annotated genes: Protein homeostasis > ubiquitin-proteasome system > ubiquitin-fold protein conjugation > ubiquitin conjugation (ubiquitylation) (182); Protein homeostasis > ubiquitin-proteasome system > ubiquitin-fold protein conjugation > SUMO conjugation (sumoylation) (11); Protein homeostasis > ubiquitin-proteasome system > ubiquitin-fold protein conjugation > RUB/NEDD8 conjugation (neddylation) (8); Protein homeostasis > ubiquitin-proteasome system > ubiquitin-fold protein conjugation > HUB conjugation (1); Protein homeostasis > ubiquitin-proteasome system > ubiquitin-fold protein conjugation > MUB conjugation (9); Protein homeostasis > ubiquitin-proteasome system > ubiquitin-fold protein conjugation > UFM conjugation (4); Protein homeostasis > ubiquitin-proteasome system > ubiquitin-fold protein conjugation > URM conjugation (1); Protein homeostasis > ubiquitin-proteasome system > ubiquitin-fold protein conjugation > Cullin-based ubiquitylation complexes (82)

Protein homeostasis > ubiquitin-proteasome system > ubiquitin-fold protein conjugation > ubiquitin conjugation (ubiquitylation) (182):
Spipo0G0039900, Spipo0G0047100, Spipo0G0052700, Spipo0G0060100, Spipo0G0076900, Spipo0G0096000, Spipo0G0116000, Spipo0G0123200, Spipo0G0129200, Spipo0G0151900, Spipo0G0155200, Spipo0G0168000, Spipo0G0172000, Spipo0G0174200, Spipo0G0175100, Spipo10G0026600, Spipo10G0036100, Spipo10G0040300, Spipo10G0042300, Spipo10G0044400, Spipo10G0044900, Spipo10G0049700, Spipo10G0049800, Spipo10G0050600, Spipo11G0015800,
Spipo11G0019400, Spipo12G0009100, Spipo12G0013100, Spipo12G0051000, Spipo12G0051400, Spipo12G0051600, Spipo12G0057200, Spipo12G0061700, Spipo13G0006600, Spipo13G0007400, Spipo13G0038100, Spipo14G0006400, Spipo14G0017200, Spipo14G0024000, Spipo14G0027000, Spipo14G0030000, Spipo14G0048000, Spipo15G0017700, Spipo15G0018000, Spipo15G0031900, Spipo15G0035200, Spipo15G0036400, Spipo15G0036700, Spipo15G0044300, Spipo16G0012100,
Spipo16G0020400, Spipo16G0031900, Spipo16G0034500, Spipo16G0034900, Spipo16G0040900, Spipo16G0052000, Spipo16G0052100, Spipo16G0052200, Spipo16G0055900, Spipo16G0056300, Spipo17G0001400, Spipo17G0002700, Spipo17G0016000, Spipo17G0016700, Spipo17G0016900, Spipo17G0027500, Spipo17G0029100, Spipo17G0049800, Spipo18G0025400, Spipo18G0025500, Spipo18G0029600, Spipo19G0009700, Spipo19G0010000, Spipo19G0028900, Spipo1G0021000,
Spipo1G0026600, Spipo1G0036600, Spipo1G0037800, Spipo1G0053500, Spipo1G0062000, Spipo1G0067600, Spipo1G0070500, Spipo1G0099600, Spipo1G0107100, Spipo1G0122100, Spipo20G0014700, Spipo20G0021900, Spipo20G0036300, Spipo21G0008800, Spipo22G0004700, Spipo22G0021600, Spipo22G0029700, Spipo22G0031700, Spipo22G0036800, Spipo22G0038400, Spipo23G0011100, Spipo23G0014700, Spipo23G0019900, Spipo23G0020200, Spipo23G0031800,
Spipo23G0034800, Spipo24G0000700, Spipo24G0001600, Spipo24G0022200, Spipo25G0005900, Spipo25G0009600, Spipo25G0015800, Spipo26G0001000, Spipo26G0022400, Spipo28G0014700, Spipo28G0020300, Spipo29G0001700, Spipo29G0006600, Spipo29G0011500, Spipo29G0019300, Spipo29G0023300, Spipo2G0000900, Spipo2G0018400, Spipo2G0029200, Spipo2G0032800, Spipo2G0035600, Spipo2G0037300, Spipo2G0037700, Spipo2G0045800, Spipo2G0073400,
Spipo2G0112500, Spipo2G0114800, Spipo2G0115900, Spipo31G0002500, Spipo31G0003500, Spipo3G0014500, Spipo3G0020300, Spipo3G0025200, Spipo3G0029900, Spipo3G0035200, Spipo3G0055600, Spipo3G0077000, Spipo3G0092000, Spipo3G0110900, Spipo4G0040100, Spipo4G0046700, Spipo4G0059800, Spipo4G0075000, Spipo4G0082200, Spipo4G0089500, Spipo4G0099800, Spipo4G0108800, Spipo5G0004600, Spipo5G0013400, Spipo5G0020600,
Spipo5G0062200, Spipo5G0065700, Spipo5G0071600, Spipo6G0001600, Spipo6G0004900, Spipo6G0033100, Spipo6G0036200, Spipo6G0038400, Spipo6G0039500, Spipo6G0042200, Spipo6G0063600, Spipo6G0071200, Spipo6G0071300, Spipo6G0073100, Spipo7G0019700, Spipo7G0037900, Spipo7G0051600, Spipo7G0052600, Spipo7G0064800, Spipo8G0024000, Spipo8G0043700, Spipo8G0050500, Spipo8G0052700, Spipo9G0001500, Spipo9G0018300,
Spipo9G0023600, Spipo9G0026800, Spipo9G0027200, Spipo9G0036200, Spipo9G0038700, Spipo9G0053000, Spipo9G0053100

Protein homeostasis > ubiquitin-proteasome system > ubiquitin-fold protein conjugation > SUMO conjugation (sumoylation) (11):
- Spipo23G0033200
- Spipo9G0064100
- Spipo8G0059700
- Spipo26G0007500
- Spipo18G0014700
- Spipo3G0083700
- Spipo22G0032300
- Spipo13G0028100
- Spipo26G0024000
- Spipo13G0025300
- Spipo12G0065200

Protein homeostasis > ubiquitin-proteasome system > ubiquitin-fold protein conjugation > RUB/NEDD8 conjugation (neddylation) (8):
Spipo17G0036400, Spipo9G0013700, Spipo2G0073100, Spipo3G0049500, Spipo27G0010400, Spipo14G0049000, Spipo3G0078000, Spipo9G0021600

Protein homeostasis > ubiquitin-proteasome system > ubiquitin-fold protein conjugation > HUB conjugation (1):
Spipo4G0074000

Protein homeostasis > ubiquitin-proteasome system > ubiquitin-fold protein conjugation > MUB conjugation (9):
Spipo0G0178600 Spipo12G0023900 Spipo13G0023400 Spipo18G0010900 Spipo24G0009900 Spipo26G0011500 Spipo28G0001700 Spipo4G0058600 Spipo8G0044900

Protein homeostasis > ubiquitin-proteasome system > ubiquitin-fold protein conjugation > UFM conjugation (4):
Spipo0G0023700, Spipo13G0009200, Spipo13G0026100, Spipo23G0027500

Protein homeostasis > ubiquitin-proteasome system > ubiquitin-fold protein conjugation > URM conjugation (1):
Spipo16G0006300

Protein homeostasis > ubiquitin-proteasome system > ubiquitin-fold protein conjugation > Cullin-based ubiquitylation complexes (82):
Spipo0G0007900 Spipo0G0067100 Spipo0G0088800 Spipo0G0098800 Spipo0G0127300 Spipo0G0142600 Spipo0G0145800 Spipo10G0013900 Spipo10G0048700 Spipo11G0012400 Spipo11G0041300 Spipo11G0060500 Spipo12G0046000 Spipo13G0007700 Spipo13G0009900 Spipo13G0019000 Spipo13G0044200 Spipo14G0019800 Spipo14G0020100 Spipo14G0056300 Spipo15G0001500 Spipo15G0015900 Spipo16G0037400 Spipo17G0010200 Spipo17G0026800
Spipo17G0028900 Spipo17G0041900 Spipo18G0034600 Spipo19G0029300 Spipo1G0037400 Spipo1G0047600 Spipo1G0072000 Spipo22G0014400 Spipo22G0020400 Spipo23G0043100 Spipo24G0006800 Spipo24G0009700 Spipo24G0018400 Spipo25G0007300 Spipo25G0007400 Spipo25G0007500 Spipo26G0010200 Spipo27G0010400 Spipo28G0011700 Spipo28G0022900 Spipo29G0005900 Spipo29G0026500 Spipo2G0044400 Spipo2G0047900 Spipo2G0063200
Spipo2G0087600 Spipo2G0097500 Spipo31G0000500 Spipo32G0010900 Spipo32G0013000 Spipo3G0019000 Spipo3G0022300 Spipo3G0031600 Spipo3G0051700 Spipo3G0056400 Spipo3G0078000 Spipo3G0085200 Spipo3G0110000 Spipo4G0017600 Spipo4G0036400 Spipo4G0088100 Spipo5G0020500 Spipo5G0021900 Spipo6G0000700 Spipo6G0038500 Spipo6G0045600 Spipo6G0045800 Spipo6G0060400 Spipo6G0066900 Spipo7G0034900
Spipo7G0040200 Spipo7G0040600 Spipo8G0028300 Spipo8G0044700 Spipo8G0045300 Spipo9G0019500 Spipo9G0041700
